Lipoprotein biosynthesis (N-acyl transfer) in Roseateles depolymerans

Class: Protein modification. Proteins placed by automatic annotation (unreviewed entries).

Member: apolipoprotein N-acyltransferase (EC 2.3.1.269). Genes: lnt (RD2015_4386, A0A0U3N9J0)
  N-terminal S-1,2-diacyl-sn-glyceryl-L-cysteinyl-[lipoprotein] + a glycerophospholipid = N-acyl-S-1,2-diacyl-sn-glyceryl-L-cysteinyl-[lipoprotein] + a 2-acyl-sn-glycero-3-phospholipid + H(+) [RHEA:48228]
